DTDP-L-rhamnose biosynthesis in Blastochloris viridis

Class: Carbohydrate biosynthesis. Proteins placed by automatic annotation (unreviewed entries).

Member: dTDP-4-dehydrorhamnose 3,5-epimerase (EC 5.1.3.13). Genes: rfbC (BVIRIDIS_00860, A0A0H5B7Y0)
  dTDP-4-dehydro-6-deoxy-alpha-D-glucose = dTDP-4-dehydro-beta-L-rhamnose [RHEA:16969]
